Organism: Petunia axillaris
Source: MapMan bin assignment (PLAZA 5.0)

5-aminolevulinic acid formation (8):
Peaxi162Scf00043g02929 Peaxi162Scf01157g00111 Peaxi162Scf00681g00117 Peaxi162Scf00362g00137 Peaxi162Scf00038g02533 Peaxi162Scf00626g00719 Peaxi162Scf00299g00234 Peaxi162Scf00334g00121

Uroporphyrinogen III formation (4):
Peaxi162Scf00006g00139, Peaxi162Scf00288g00822, Peaxi162Scf00452g00831, Peaxi162Scf00566g00219

Siroheme (3):
Peaxi162Scf00304g01217, Peaxi162Scf00058g00512, Peaxi162Scf00129g01422

Protoporphyrin IX formation (6):
Peaxi162Scf00304g00417, Peaxi162Scf00089g00625, Peaxi162Scf00252g00416, Peaxi162Scf00005g00134, Peaxi162Scf00692g00610, Peaxi162Scf00309g00623

Heme and modification (5):
Peaxi162Scf00050g01211, Peaxi162Scf00090g00207, Peaxi162Scf00136g00620, Peaxi162Scf00528g00820, Peaxi162Scf01269g00015

MapMan bin: Coenzyme metabolism > tetrapyrrol biosynthesis
Identifier: 7.12
Parent bin: Coenzyme metabolism
Child terms with annotated genes: Coenzyme metabolism > tetrapyrrol biosynthesis > 5-aminolevulinic acid formation (8); Coenzyme metabolism > tetrapyrrol biosynthesis > uroporphyrinogen III formation (4); Coenzyme metabolism > tetrapyrrol biosynthesis > siroheme biosynthesis (3); Coenzyme metabolism > tetrapyrrol biosynthesis > protoporphyrin IX formation (6); Coenzyme metabolism > tetrapyrrol biosynthesis > heme biosynthesis and modification (5)
